Pathway: Biosynthesis of siderophore group nonribosomal peptides - Microvirgula aerodenitrificans
KEGG pathway maer01053
Organism: Microvirgula aerodenitrificans (Prokaryotes > Bacteria > Betaproteobacteria > Microvirgula)
Derived from the reference map by orthology, which does not show that the pathway is active here.
Class: Metabolism > Metabolism of terpenoids and polyketides

[Reactions]
Chorismate <=> Isochorismate (R01717, EC 5.4.4.2). Catalysed by salicylate biosynthesis isochorismate synthase: DAI18_17625.
2,3-Dihydroxybenzoate => Enterochelin. 6 ATP + 3 2,3-Dihydroxybenzoate + 3 L-Serine <=> Enterochelin + 6 AMP + 6 Diphosphate (R07644, EC 6.3.2.14). Catalysed by enterobactin synthetase component D / holo-[acyl-carrier protein] synthase: DAI18_16660.
Isochorismate => Salicylate. Isochorismate <=> Salicylate + Pyruvate (R06602, EC 4.2.99.21). Catalysed by isochorismate pyruvate lyase: DAI18_17620.

[Other genes on the map]
DAI18_17610: 2,3-dihydroxybenzoate-AMP ligase [K12238; EC 6.2.1.61]
DAI18_17600: non-ribosomal peptide synthetase [K12239; EC 6.2.1.69]
DAI18_17590: oxidoreductase [K12241]
DAI18_16710: salicylate synthase [K04783; EC 6.3.2.-]
DAI18_16700: thiazolinyl imide reductase [K04785]
